Organism: Aegilops tauschii subsp. strangulata. Proteins placed by automatic annotation (unreviewed entries).

Member: glucose-1-phosphate adenylyltransferase (EC 2.7.7.27). Genes: LOC109739994 (A0A453A0D2), LOC109742857 (A0A453KKD9), AET5Gv20443400 (A0A453KKQ9), LOC109774926 (A0A453M854), AET5Gv21093900 (A0A453M8M0), LOC109735794 (A0A453RTU6)
  alpha-D-glucose 1-phosphate + ATP + H(+) = ADP-alpha-D-glucose + diphosphate [RHEA:12120]
Member: NDP-glucose--starch glucosyltransferase (EC 2.4.1.242). Genes: LOC109732118 (A0A453CGF3), LOC109774163 (A0A453QJ58)
  an NDP-alpha-D-glucose + [(1->4)-alpha-D-glucosyl](n) = [(1->4)-alpha-D-glucosyl](n+1) + a ribonucleoside 5'-diphosphate + H(+) [RHEA:15873]
Member: starch synthase (EC 2.4.1.21). Genes: AET1Gv20245200 (A0A452Y0L4), LOC109733325 (A0A452YAL3), AET1Gv20357200 (A0A452YAN0), LOC109787542 (A0A452ZN18), LOC109762317 (A0A453D036), LOC109757439 (A0A453PK48), AET6Gv20761400 (A0A453PK65), LOC109782951 (A0A453QSE1), LOC109760168 (A0A453R6K7)
  [(1->4)-alpha-D-glucosyl](n) + ADP-alpha-D-glucose = [(1->4)-alpha-D-glucosyl](n+1) + ADP + H(+) [RHEA:18189]
Other members. Genes: SBE I (Q6KFU0), AET1Gv20357200 (A0A452YAK3), LOC109733325 (A0A452YAL9), AET2Gv20664800 (A0A453BXE8), LOC109737665 (A0A453C1S0), AET2Gv20836000 (A0A453CG41), LOC109732118 (A0A453CG67), LOC109742857 (A0A453KKQ7), LOC109757439 (A0A453PK70), LOC109782951 (A0A453QSY4), LOC109760168 (A0A453R6C4), AET7Gv20855800 (A0A453S885), AET7Gv21320400 (A0A453TAS1)

Pathway: starch biosynthesis (glycan biosynthesis) in Aegilops tauschii subsp. strangulata.
